One subsystem of EMBL GEMs Meiothermus timidus DSM 17022, a genome-scale metabolic model of Meiothermus timidus DSM 17022: 86 reactions and 81 genes.
The model file names no subsystems; reactions are grouped by the subsystem or pathway that their identifiers have in BiGG, VMH, KEGG or MetaCyc, so a group may be only a fragment of its pathway.

reaction | equation | compartment | EC | gene rule | PMID
5-dehydro-D-gluconate reductase | 5-Dehydro-D-gluconate + H+ + NADPH ⇌ D-Gluconate + NADP+ | cytosol | 1.1.1.69 | WP_018465976.1 | -
Acetate-CoA ligase (ADP-forming) | ATP + CoA + Propionate (n-C3:0) → ADP + Phosphate + Propanoyl-CoA | cytosol | 6.2.1.13 | WP_018466499.1 | -
N-acetylmuramate 6-phosphate hydrolase | N-acetylmuramate 6-phosphate + H2O → N-Acetyl-D-glucosamine 6-phosphate + D-Lactate | cytosol | 4.2.1.126 | WP_018466758.1 | -
N-acetylglucosamine-6-phosphate deacetylase | N-Acetyl-D-glucosamine 6-phosphate + H2O → Acetate + D-Glucosamine 6-phosphate | cytosol | 3.5.1.25 | WP_018465007.1 | -
N-acetylmannosamine 6-phosphate epimerase | N-Acetyl-D-mannosamine 6-phosphate ⇌ N-Acetyl-D-glucosamine 6-phosphate | cytosol | 5.1.3.9 | WP_052605983.1 | -
Alcohol dehydrogenase (glycerol) | D-Glyceraldehyde + H+ + NADH ⇌ Glycerol + NAD+ | cytosol | 1.1.1.72 | - | -
Glycerol kinase | ATP + Glycerol → ADP + Glycerol 3-phosphate + H+ | cytosol | 2.7.1.30 | WP_018467142.1 | -
Glycerol-3-phosphatase | Glycerol 3-phosphate + H2O → Glycerol + Phosphate | cytosol | 3.1.3.21 | WP_084784959.1 | -
Aldehyde dehydrogenase (butanal, NAD) | Butanal + H2O + NAD+ → Butyrate (n-C4:0) + 2 H+ + NADH | cytosol | - | WP_018466750.1 | -
Butyraldehyde:ferredoxin oxidoreductase | Butanal + H2O + Ferredoxin (oxidized form 4:2) ⇌ Butyrate (n-C4:0) + 3 H+ + Ferredoxin (reduced form 4:2) | cytosol | - | - | -
3-methyl-2-oxopentanoate dehydrogenase (ferredoxin) | (S)-3-Methyl-2-oxopentanoate + CoA + Ferredoxin (oxidized form 4:2) ⇌ CO2 + H+ + 2-Methylbutanoyl-CoA + Ferredoxin (reduced form 4:2) | cytosol | - | - | -
Allantoate amidohydrolase | Allantoate + 2 H+ + 2 H2O → CO2 + 2 Ammonium + (-)-Ureidoglycolate | cytosol | 3.5.3.9 | WP_018467075.1 | -
Altronate hydrolase | D-Altronate → 2-Dehydro-3-deoxy-D-gluconate + H2O | cytosol | 4.2.1.7 | WP_018467129.1 | -
2-dehydro-3-deoxygluconokinase | 2-Dehydro-3-deoxy-D-gluconate + ATP → 2-Dehydro-3-deoxy-D-gluconate 6-phosphate + ADP + H+ | cytosol | 2.7.1.45 | WP_018467739.1 | -
N-acetyl-D-mannosamine kinase | N-Acetyl-D-mannosamine + ATP → N-Acetyl-D-mannosamine 6-phosphate + ADP + H+ | cytosol | 2.7.1.60 | WP_018465004.1 | -
L-fucose isomerase | D Arabinose ⇌ D-Ribulose | cytosol | 5.3.1.3 | WP_018467525.1 | -
L-arabinose isomerase | L-Arabinose ⇌ L-Ribulose | cytosol | 5.3.1.4 | WP_018467676.1 | -
L-ribulokinase (L-ribulose) | ATP + L-Ribulose → ADP + H+ + L-Ribulose 5-phosphate | cytosol | 2.7.1.16 | WP_026234925.1 | -
L-ribulose-phosphate 4-epimerase | L-Ribulose 5-phosphate ⇌ D-Xylulose 5-phosphate | cytosol | 5.1.3.4 | WP_084785019.1 | -
3,5-cyclic-nucleotide phosphodiesterase | H2O + Cyclic diguanosine monophosphate → H+ + 5-Phosphoguanylyl(3->5)guanosine | cytosol | - | WP_018466389.1 or WP_018466507.1 or WP_018466768.1 or WP_018467649.1 | -
Cytidine hydrolase | Cytidine + H2O → Cytosine + D-Ribose | cytosol | 3.2.2.8 | WP_018466980.1 | -
Ribokinase | ATP + D-Ribose → ADP + H+ + Alpha-D-Ribose 5-phosphate | cytosol | 2.7.1.15 | WP_018464978.1 or WP_018465443.1 or WP_018467136.1 | -
Phosphopentomutase | Alpha-D-Ribose 1-phosphate ⇌ Alpha-D-Ribose 5-phosphate | cytosol | 5.4.2, 5.4.2.2, 5.4.2.7 | WP_018465657.1 or WP_018467620.1 | -
Ribose 5-phosphate phosphatase | H2O + Alpha-D-Ribose 5-phosphate → Phosphate + D-Ribose | cytosol | - | WP_084784959.1 | -
Deoxyribokinase | ATP + Deoxyribose → 2-Deoxy-D-ribose 5-phosphate + ADP + H+ | cytosol | 2.7.1.15 | WP_018465443.1 | -
Deoxyribose-phosphate aldolase | 2-Deoxy-D-ribose 5-phosphate → Acetaldehyde + Glyceraldehyde 3-phosphate | cytosol | 4.1.2.4 | WP_018466749.1 | -
Aldehyde dehydrogenase (acetaldehyde, NAD) | Acetaldehyde + H2O + NAD+ → Acetate + 2 H+ + NADH | cytosol | 1.2.1.5 | WP_018465841.1 or WP_018466750.1 | -
Tagatose-bisphosphate aldolase | D-Tagatose 1,6-biphosphate ⇌ Dihydroxyacetone phosphate + Glyceraldehyde 3-phosphate | cytosol | 4.1.2.40 | WP_084785003.1 | -
Alkaline phosphatase | Dihydroxyacetone phosphate + H2O → Dihydroxyacetone + Phosphate | cytosol | 3.1.3.2 | WP_026234942.1 | -
Phosphopentomutase 2 (deoxyribose) | 2-Deoxy-D-ribose 1-phosphate ⇌ 2-Deoxy-D-ribose 5-phosphate | cytosol | 5.4.2.7 | WP_018467620.1 | -
Formyl-CoA Transferase | Formyl-CoA + Oxalate ⇌ Formate + Oxalyl-CoA | cytosol | 2.8.3.16 | WP_018465536.1 | -
Fructose-1-phosphate kinase | ATP + D-Fructose 1-phosphate → ADP + D-Fructose 1,6-bisphosphate + H+ | cytosol | 2.7.1.56 | WP_018466130.1 | -
L-galactonate oxidoreductase | L-Galactonate + NAD+ → H+ + NADH + D-Tagaturonate | cytosol | 1.1.1. | WP_026234576.1 | -
Tagaturonate reductase | D-Altronate + NAD+ ⇌ H+ + NADH + D-Tagaturonate | cytosol | 1.1.1.58 | - | -
A-galactosidase (melibiose) | H2O + Melibiose → D-Galactose + D-Glucose | cytosol | 3.2.1.22 | WP_018466714.1 or WP_026234533.1 | -
Galactokinase | ATP + D-Galactose ⇌ ADP + Alpha-D-Galactose 1-phosphate + H+ | cytosol | 2.7.1.6 | WP_018465291.1 | -
Xylose isomerase | D-Glucose ⇌ D-Fructose | cytosol | 5.3.1.5 | WP_018467018.1 | -
Hexokinase (D-fructose:ATP) | ATP + D-Fructose → ADP + D-Fructose 6-phosphate + H+ | cytosol | 2.7.1.4 | WP_018467806.1 | -
D-fructose 6-phosphate phosphatase | D-Fructose 6-phosphate + H2O → D-Fructose + Phosphate | cytosol | - | WP_084784959.1 | -
Mannose-6-phosphate isomerase | D-Mannose 6-phosphate ⇌ D-Fructose 6-phosphate | cytosol | 5.3.1.8 | WP_018465114.1 | -
Hydroxypyruvate reductase (NADH) | H+ + Hydroxypyruvate + NADH → (R)-Glycerate + NAD+ | cytosol | 1.1.1.81 | WP_018467130.1 or WP_018467390.1 | -
Tartronate semialdehyde reductase | 2-Hydroxy-3-oxopropanoate + H+ + NADH ⇌ (R)-Glycerate + NAD+ | cytosol | 1.1.1.60 | WP_018465680.1 | -
Ketoinositol reductase | Myo-Inositol + NADP+ ⇌ H+ + NADPH + 2-Inosose | cytosol | - | WP_026234836.1 | -
B-galactosidase | H2O + Lactose → D-Galactose + D-Glucose | cytosol | 3.2.1.23 | WP_018466970.1 or WP_026234495.1 or WP_026234816.1 | -
B-galactosidase | H2O + Lactose → D-Galactose + D-Glucose | periplasm | 3.2.1.23 | WP_026234816.1 | -
Lactaldehyde dehydrogenase | H2O + L-Lactaldehyde + NAD+ → 2 H+ + L-Lactate + NADH | cytosol | 1.2.1.22 | WP_018466750.1 | -
Lacaldehyde reductase (S-propane-1,2-diol forming) | H+ + L-Lactaldehyde + NADH ⇌ (S)-Propane-1,2-diol + NAD+ | cytosol | 1.1.1.77 | - | -
2-methylcitrate dehydratase | 2-Methylcitrate → Cis-2-Methylaconitate + H2O | cytosol | 4.2.1.79 | - | -
2-methylisocitrate dehydratase | Cis-2-Methylaconitate + H2O ⇌ Methylisocitrate | cytosol | 4.2.1.99 | WP_018465641.1 | -
Methylmalonyl-CoA mutase | Succinyl-CoA → (R)-Methylmalonyl-CoA | cytosol | 5.4.99.2 | WP_018465897.1 and WP_026234448.1 | -
Methylmalonyl-CoA epimerase | (R)-Methylmalonyl-CoA ⇌ (S)-Methylmalonyl-CoA | cytosol | 5.1.99.1 | WP_018467265.1 | -
Methylmalonyl-CoA decarboxylase | H+ + (S)-Methylmalonyl-CoA → CO2 + Propanoyl-CoA | cytosol | 4.1.1.9 | - | -
Phenylacetate-CoA ligase | ATP + CoA + Phenylacetic acid → AMP + Phenylacetyl-CoA + Diphosphate | cytosol | 6.2.1.30 | WP_018465521.1 or WP_026234586.1 | -
Ring 1,2-phenylacetyl-CoA epoxidase (NADPH) | H+ + NADPH + O2 + Phenylacetyl-CoA → H2O + NADP+ + Ring 1,2-epoxyphenylacetyl-CoA | cytosol | - | - | -
Ring 1,2-epoxyphenylacetyl-CoA isomerase (oxepin-CoA forming) | Ring 1,2-epoxyphenylacetyl-CoA ⇌ 2-oxepin-2(3H)-ylideneacetyl-CoA | cytosol | - | WP_018467954.1 | -
Oxepin-CoA hydrolase/ 3-oxo-5,6-dehydrosuberyl-CoA semialdehyde dehydrogenase (NADP+) | 2-oxepin-2(3H)-ylideneacetyl-CoA + 2 H2O + NADP+ → 3-oxo-5,6-dehydrosuberyl-CoA + 2 H+ + NADPH | cytosol | - | WP_018465923.1 | -
3-oxo-5,6-dehydrosuberyl-CoA thiolase | 3-oxo-5,6-dehydrosuberyl-CoA + CoA → 2,3-dehydroadipyl-CoA + Acetyl-CoA | cytosol | 2.3.1.223 | WP_018465791.1 and WP_018467954.1 | -
2,3-dehydroadipyl-CoA hydratase | 2,3-dehydroadipyl-CoA + H2O ⇌ (3S)-3-Hydroxyadipyl-CoA | cytosol | 4.2.1.17 | WP_018465505.1 | -
3-hydroxyadipyl-CoA dehydrogenase (NAD+) | (3S)-3-Hydroxyadipyl-CoA + NAD+ ⇌ H+ + NADH + 3-Oxoadipyl-CoA | cytosol | 1.1.1.35 | WP_018465797.1 | -
Phosphofructokinase | ATP + D-Tagatose 6-phosphate → ADP + H+ + D-Tagatose 1,6-biphosphate | cytosol | 2.7.1.56 | WP_018466130.1 or WP_018467692.1 or WP_084784952.1 | -
Phosphoglycolate phosphatase | 2-Phosphoglycolate + H2O → Glycolate + Phosphate | cytosol | 3.1.3.18 | WP_018465080.1 or WP_018467420.1 or WP_084785001.1 | -
Glycolate oxidase | Glycolate + Ubiquinone-8 → Glyoxylate + Ubiquinol-8 | cytosol | - | (WP_018466515.1 and WP_052606070.1) or (WP_018466516.1 and WP_018466825.1 and WP_052606070.1) | -
Glycolate oxidase | Glycolate + Menaquinone 8 → Glyoxylate + Menaquinol 8 | cytosol | - | (WP_018466515.1 and WP_052606070.1) or (WP_018466516.1 and WP_018466825.1 and WP_052606070.1) | -
Glycolate oxidase | 2-Demethylmenaquinone 8 + Glycolate → 2-Demethylmenaquinol 8 + Glyoxylate | cytosol | - | (WP_018466515.1 and WP_052606070.1) or (WP_018466516.1 and WP_018466825.1 and WP_052606070.1) | -
Phosphoglucomutase | D-Glucose 1-phosphate ⇌ D-Glucose 6-phosphate | cytosol | 5.4.2.5 | WP_018464919.1 or WP_018465420.1 or WP_018465657.1 or WP_018465855.1 or WP_018466116.1 | -
Alpha,alpha-trehalose-phosphate synthase (UDP-forming) | D-Glucose 6-phosphate + UDPglucose → H+ + Alpha,alpha'-Trehalose 6-phosphate + UDP | cytosol | 2.4.1.15 | WP_018465602.1 | -
Trehalose-6-phosphate hydrolase | H2O + Alpha,alpha'-Trehalose 6-phosphate → D-Glucose 6-phosphate + D-Glucose | cytosol | 3.2.1.93 | WP_018465260.1 | -
Trehalose-phosphatase | H2O + Alpha,alpha'-Trehalose 6-phosphate → Phosphate + Trehalose | cytosol | 3.1.3.12 | WP_018465603.1 | -
Maltose trehalose isomerase | Trehalose ⇌ Maltose | cytosol | 5.4.99.16 | WP_018465600.1 | -
Amylomaltase (maltotriose) | Maltose + Maltotriose → D-Glucose + Maltotetraose | cytosol | 2.4.1.25 | WP_018465025.1 | -
Amylomaltase (maltotetraose) | Maltose + Maltotetraose → D-Glucose + Maltopentaose | cytosol | 2.4.1.25 | WP_018465025.1 | -
Amylomaltase (maltopentaose) | Maltose + Maltopentaose → D-Glucose + Maltohexaose | cytosol | 2.4.1.25 | WP_018465025.1 | -
Amylomaltase (maltohexaose) | Maltose + Maltohexaose → D-Glucose + Maltoheptaose | cytosol | 2.4.1.25 | WP_018465025.1 | -
Maltodextrin glucosidase (maltoheptaose) | H2O + Maltoheptaose → D-Glucose + Maltohexaose | cytosol | 3.2.1.20 | WP_018465260.1 or WP_018466714.1 | -
Maltodextrin glucosidase (maltohexaose) | H2O + Maltohexaose → D-Glucose + Maltopentaose | cytosol | 3.2.1.20 | WP_018465260.1 or WP_018466714.1 | -
Maltodextrin glucosidase (maltopentaose) | H2O + Maltopentaose → D-Glucose + Maltotetraose | cytosol | 3.2.1.74 | WP_018465260.1 or WP_018466714.1 | -
Maltodextrin glucosidase (maltotetraose) | H2O + Maltotetraose → D-Glucose + Maltotriose | cytosol | - | WP_018465260.1 or WP_018466714.1 or WP_040779169.1 | -
Maltodextrin glucosidase (maltotriose) | H2O + Maltotriose → D-Glucose + Maltose | cytosol | 3.2.1.20 | WP_018465260.1 or WP_018466714.1 or WP_040779169.1 | -
Alpha,alpha-trehalase | H2O + Trehalose → 2 D-Glucose | cytosol | 3.2.1.28 | WP_018466418.1 | -
Phosphomannomutase | D-Mannose 1-phosphate ⇌ D-Mannose 6-phosphate | cytosol | 5.4.2.8 | WP_018465657.1 | -
Mannose 6-phosphate phosphatase | H2O + D-Mannose 6-phosphate → D-Mannose + Phosphate | cytosol | - | WP_084784959.1 | -
Sucrose hydrolyzing enzyme | H2O + Sucrose → D-Fructose + D-Glucose | cytosol | 3.2.1.48 | WP_018465260.1 | -
UDPglucose 4-epimerase | UDPglucose ⇌ UDPgalactose | cytosol | 5.1.3.2 | WP_018466475.1 or WP_018467002.1 or WP_026234622.1 | -
Uridine hydrolase | H2O + Uridine → D-Ribose + Uracil | cytosol | 3.2.2.3 | WP_018466980.1 | -
Xylose isomerase | D-Xylose ⇌ D-Xylulose | cytosol | 5.3.1.5 | WP_018467018.1 | -
Xylulokinase | ATP + D-Xylulose → ADP + H+ + D-Xylulose 5-phosphate | cytosol | 2.7.1.17 | WP_018467020.1 | -

Genes: WP_018465976.1, WP_018466499.1, WP_018466758.1, WP_018465007.1, WP_018465841.1, WP_018466750.1, WP_026234942.1, WP_018467075.1, WP_018467129.1, WP_018465025.1, WP_052605983.1, WP_018465004.1, WP_018467525.1, WP_018467676.1, WP_018466389.1, WP_018466507.1, WP_018466768.1, WP_018467649.1, WP_018466980.1, WP_018467739.1, WP_018465505.1, WP_018465443.1, WP_018466749.1, WP_084784959.1, WP_018465536.1, WP_018466130.1, WP_026234576.1, WP_018465291.1, WP_018466714.1, WP_026234533.1, WP_018466515.1, WP_052606070.1, WP_018466516.1, WP_018466825.1, WP_018467142.1, WP_018465797.1, WP_018467806.1, WP_018467130.1, WP_018467390.1, WP_026234836.1, WP_018466970.1, WP_026234495.1, WP_026234816.1, WP_018465114.1, WP_018465641.1, WP_018465260.1, WP_040779169.1, WP_018467265.1, WP_018465897.1, WP_026234448.1, WP_018465600.1, WP_018465923.1, WP_018465791.1, WP_018467954.1, WP_018465521.1, WP_026234586.1, WP_018467692.1, WP_084784952.1, WP_018465080.1, WP_018467420.1, WP_084785001.1, WP_018464919.1, WP_018465420.1, WP_018465657.1, WP_018465855.1, WP_018466116.1, WP_018467620.1, WP_018464978.1, WP_018467136.1, WP_026234925.1, WP_084785019.1, WP_084785003.1, WP_018465603.1, WP_018465602.1, WP_018466418.1, WP_018465680.1, WP_018466475.1, WP_018467002.1, WP_026234622.1, WP_018467018.1, WP_018467020.1

Subsystem: Alternate Carbon Metabolism